One subsystem of Gut microbiome atlas model msp_1143, a genome-scale metabolic model of unclassified Oscillibacter (metagenomic species pangenome msp_1143): 3 reactions.
The model file names no subsystems; reactions are grouped by the subsystem or pathway that their identifiers have in BiGG, VMH, KEGG or MetaCyc, so a group may be only a fragment of its pathway.

reaction | equation | compartment | EC | gene rule | PMID
rxn03798 | Acetate + Lactoyl-CoA <-> Acetyl-CoA + L-Lactate | cytosol | 2.8.3.1 | - | -
AMID5 | H2O + Acrylamide -> NH3 + Acrylate | cytosol | 3.5.1.4 | - | -
phenylacetonitrile aminohydrolase | NH3 + PACT -> 2 H2O + H+ + Benzyl cyanide | cytosol | 3.5.5.1 | - | -

Subsystem: Styrene degradation